Glycogen biosynthesis in Pseudomonas mosselii

Class: Glycan biosynthesis. Proteins placed by automatic annotation (unreviewed entries).

Member: starch synthase (EC 2.4.1.21). Genes: glgA (FEM01_18010, A0A5R8YT96)
  [(1->4)-alpha-D-glucosyl](n) + ADP-alpha-D-glucose = [(1->4)-alpha-D-glucosyl](n+1) + ADP + H(+) [RHEA:18189]
Other members. Genes: glgB (FEM01_18050, A0A5R8YT39)
